Organism: Sphingomonas sinipercae. Proteins placed by automatic annotation (unreviewed entries).

Sub-pathway: phosphatidylethanolamine from CDP-diacylglycerol
Step 2 of 2: phosphatidylserine decarboxylase (EC 4.1.1.65). Genes: psd (G7078_06835, A0A6G7ZNM0)
  a 1,2-diacyl-sn-glycero-3-phospho-L-serine + H(+) = a 1,2-diacyl-sn-glycero-3-phosphoethanolamine + CO2 [RHEA:20828]

Pathway: phosphatidylethanolamine biosynthesis (phospholipid metabolism) in Sphingomonas sinipercae.
